Sesquiterpenoid and triterpenoid biosynthesis - Candidatus Bipolaricaulis sibiricus
KEGG pathway bih00909
Organism: Candidatus Bipolaricaulis sibiricus (Prokaryotes > Bacteria > Bacteria incertae sedis > Bipolaricaulis)
Derived from the reference map by orthology, which does not show that the pathway is active here.
Class: Metabolism > Metabolism of terpenoids and polyketides

Sesquiterpenoids (C15 terpenoids) are a group of terpenoids consisting of three isoprene units. They are derive from farnesyl diphosphate (FPP) and can be cyclized to produce various skeletal structures. Sesquiterpenoid biosynthesis begins with the loss of diphosphate from FPP under the action of sesquiterpene synthesis enzymes, generating an allylic cation that is highly susceptible to intramolecular attacks. Cyclization of the farnesyl cation may take place onto either of the remaining double bonds with the result that 6-, 10-, or 11-membered rings may be formed. Many sesquiterpenoids have been isolated from plants, fungi, marine organisms, and Streptomyces species. This map shows a few examples of acyclic and cyclic sesquiterpenoids.

Reactions:
- Squalene <=> Diploptene (R07322, EC 5.4.99.17). Catalysed by squalene-hopene/tetraprenyl-beta-curcumene cyclase: BIP78_1402.
- Squalene => Diplopterol. Squalene + H2O <=> Diplopterol (R07323, EC 4.2.1.129). Catalysed by squalene-hopene/tetraprenyl-beta-curcumene cyclase: BIP78_1402.
